One subsystem of EMBL GEMs Halobacillus karajensis DSM 14948, a genome-scale metabolic model of Halobacillus karajensis DSM 14948: 4 reactions and 10 genes.
The model file names no subsystems; reactions are grouped by the subsystem or pathway that their identifiers have in BiGG, VMH, KEGG or MetaCyc, so a group may be only a fragment of its pathway.

1. FMN reductase  NADPH dependent
   FMN + H+ + Nicotinamide adenine dinucleotide phosphate - reduced -> Nicotinamide adenine dinucleotide phosphate + Flavin mononucleotide reduced  (cytosol)
   Genes: WP_035505766.1

2. Menaquinol oxidase  71 protons
   2 H+ [cytosol] + 0.5 O2 [cytosol] + Menaquinol 7 [cytosol] -> H2O [cytosol] + 2 H+ [extracellular space] + Menaquinone 7 [cytosol]
   Genes: WP_035511049.1 and WP_035511051.1

3. NADH dehydrogenase  Menaquinone 7  no proton
   H+ + Nicotinamide adenine dinucleotide - reduced + Menaquinone 7 -> Nicotinamide adenine dinucleotide + Menaquinol 7  (cytosol)
   Genes: WP_074734750.1 or WP_074734979.1 or WP_074736148.1

4. Menauinol oxidase  72 protons
   4 H+ [cytosol] + 0.5 O2 [cytosol] + Menaquinol 7 [cytosol] -> H2O [cytosol] + 4 H+ [extracellular space] + Menaquinone 7 [cytosol]
   Genes: WP_035510592.1 and WP_035510593.1 and WP_074735431.1 and WP_074735434.1

Subsystem: Membrane bioenergetics